Vitamin B12 metabolism in Lactobacillus kitasatonis
Subsystem of Lactobacillus_kitasatonis_MAG_01_testmultiplegenomes (TheMEMOLab/SalmonMicrobialGenomeAtlas_SMGA), a genome-scale metabolic model of Lactobacillus kitasatonis. It holds 5 reactions.

- ATP + Cobinamide + H+ ⇌ Adenosyl cobinamide + triphosphate(5-) in the cytosol. Cobinamide adenyltransferase (EC 2.5.1.17), no gene assigned.
- Adenosyl cobinamide + ATP → Adenosyl cobinamide phosphate + ADP + H+ in the cytosol. Adenosyl cobinamide kinase (EC 2.7.1.156), no gene assigned.
- Adenosyl cobinamide phosphate + GTP + H+ → Adenosine-GDP-cobinamide + Diphosphate in the cytosol. Adenosyl cobinamide phosphate guanyltransferase (EC 2.7.7.62), no gene assigned.
- Adenosine-GDP-cobinamide + N1-(alpha-D-ribosyl)-5,6-dimethylbenzimidazole → Adenosylcobalamin + GMP + H+ in the cytosol. Adenosylcobalamin 5-phosphate synthase (EC 2.7.8.26), no gene assigned.
- N1-(5-Phospho-alpha-D-ribosyl)-5,6-dimethylbenzimidazole + H2O → phosphate + N1-(alpha-D-ribosyl)-5,6-dimethylbenzimidazole in the cytosol. alpha-ribazole 5-phosphate phosphatase (EC 3.1.3.73), no gene assigned.